A KEGG organism pathway
Organism: Pseudanabaenococcus habilitatus (Prokaryotes > Bacteria > Cyanobacteriota > Pseudanabaenococcus)
Projected from a reference pathway through KEGG orthologs, so not all of it need apply to this organism.

## Reactions
  UDP-glucose <=> UDP-glucuronate. UDP-glucose + H2O + 2 NAD+ <=> UDP-glucuronate + 2 NADH + 2 H+ (R00286, EC 1.1.1.22). Catalysed by UDPglucose 6-dehydrogenase: Syn7502_02896.
  D-Glucose 1-phosphate => UDP-glucose. UTP + D-Glucose 1-phosphate <=> Diphosphate + UDP-glucose (R00289, EC 2.7.7.9). Catalysed by UTP---glucose-1-phosphate uridylyltransferase: Syn7502_00203.
  D-Ribulose 5-phosphate <=> D-Xylulose 5-phosphate (R01529, EC 5.1.3.1). Catalysed by ribulose-phosphate 3-epimerase: Syn7502_00657.
  D-Ribulose <=> D-Ribulose 5-phosphate. ATP + D-Ribulose <=> ADP + D-Ribulose 5-phosphate (R01526, EC 2.7.1.47). Catalysed by D-ribulokinase: Syn7502_00708.

This pathway is Pentose and glucuronate interconversions - Pseudanabaenococcus habilitatus.
KEGG pathway synp00040
Class: Metabolism > Carbohydrate metabolism
